Polyketide sugar unit biosynthesis - Aeromicrobium yanjiei
KEGG pathway aef00523
Organism: Aeromicrobium yanjiei (Prokaryotes > Bacteria > Actinomycetota > Aeromicrobium)
Genes are placed on KEGG's reference pathway by orthology. The organism may not use every step.
Class: Metabolism > Metabolism of terpenoids and polyketides

## dTDP-L-Rha biosynthesis, Glc-1P => dTDP-L-Rha (module M00793, complete in this genome)
Step 1: D-Glucose 1-phosphate => dTDP-glucose. dTTP + D-Glucose 1-phosphate <=> Diphosphate + dTDP-glucose (R02328, EC 2.7.7.24). Catalysed by glucose-1-phosphate thymidylyltransferase: rfbA (GEV26_00720).
Step 2: dTDP-glucose => dTDP-4-oxo-6-deoxy-D-glucose. dTDP-glucose <=> dTDP-4-oxo-6-deoxy-D-glucose + H2O (R06513, EC 4.2.1.46). Catalysed by dTDP-glucose 4,6-dehydratase: rfbB (GEV26_00725).
Step 3: dTDP-4-oxo-6-deoxy-D-glucose <=> dTDP-4-dehydro-beta-L-rhamnose (R06514, EC 5.1.3.13). Catalysed by dTDP-4-dehydrorhamnose 3,5-epimerase/reductase: GEV26_00730.
Step 4: dTDP-4-dehydro-beta-L-rhamnose => dTDP-L-rhamnose. dTDP-L-rhamnose + NADP+ <=> dTDP-4-dehydro-beta-L-rhamnose + NADPH + H+ (R02777, EC 1.1.1.133). Catalysed by dTDP-4-dehydrorhamnose 3,5-epimerase/reductase: GEV26_00730.

## Further reactions
  dTDP-6-deoxy-beta-L-talose <=> dTDP-L-rhamnose (R10279, EC 5.1.3.25). Catalysed by dTDP-L-rhamnose 4-epimerase: GEV26_16910.

## Modules complete in this genome
  dTDP-L-Rha biosynthesis, Glc-1P => dTDP-L-Rha (M00793)
